# Vesicle trafficking > retrograde trafficking

Organism: Solanum lycopersicum
Source: MapMan bin assignment (MapMan store resource 539)

Vesicle trafficking > retrograde trafficking > Coat protein I (COPI) coatomer machinery (46):
copz1 copz2 LOC101244017 LOC101244022 LOC101247318 LOC101247999 LOC101248063 LOC101248166 LOC101248531 LOC101249543 LOC101251283 LOC101251466 LOC101251611 LOC101254941 LOC101255345 LOC101256162 LOC101257439 LOC101259044 LOC101260680 LOC101262981 LOC101263379 LOC101263943 LOC101264027 LOC101264106 LOC101264409
LOC101265667 LOC101266095 LOC101266270 LOC101266344 LOC101267752 LOC104647411 Solyc01g008000 Solyc01g100860 Solyc01g100870 Solyc01g112350 Solyc02g030243 Solyc02g088290 Solyc03g070470 Solyc03g098500 Solyc03g118260 Solyc06g066730 Solyc08g005070 Solyc10g006850 Solyc10g038110 Solyc10g038120 Solyc12g042180

Vesicle trafficking > retrograde trafficking > protein cargo receptor activities (10):
Solyc12g006310, LOC101253745, LOC101268521, LOC101254614, LOC101248429, LOC101249351, Solyc04g078510, LOC101246980, LOC101264156, LOC101249102

Vesicle trafficking > retrograde trafficking > vesicle tethering (14):
LOC101250005, LOC101250410, LOC101251770, LOC101252014, LOC101252958, LOC101253027, LOC101254422, LOC101254812, LOC101255293, LOC101256264, LOC101262195, Solyc07g017520, Solyc07g017530, Solyc08g006660

Vesicle trafficking > retrograde trafficking > Retromer-mediated protein recycling (11):
LOC101243768, LOC101246655, LOC101247599, LOC101247715, LOC101249253, LOC101249720, LOC101259909, LOC101262726, LOC101265987, Solyc02g065690, Solyc09g031600

Identifier: 22.2
Parent bin: Vesicle trafficking
Child terms with annotated genes: Vesicle trafficking > retrograde trafficking > Coat protein I (COPI) coatomer machinery (46); Vesicle trafficking > retrograde trafficking > protein cargo receptor activities (10); Vesicle trafficking > retrograde trafficking > vesicle tethering (14); Vesicle trafficking > retrograde trafficking > Retromer-mediated protein recycling (11)
